Organism: Variovorax paradoxus. Proteins placed by automatic annotation (unreviewed entries).

Sub-pathway: CO(2) and formate from oxalate
Step 1 of 2: formyl-CoA transferase (EC 2.8.3.16). Genes: frc20 (VPARA_65000, A0A0H2LV76), frc19 (VPARA_64980, A0A0H2M5R5)
  formyl-CoA + oxalate = oxalyl-CoA + formate [RHEA:16545]

Pathway: oxalate degradation (metabolic intermediate degradation) in Variovorax paradoxus.
